Organism: Lates calcarifer. Proteins placed by automatic annotation (unreviewed entries).

Sub-pathway: CTP from UDP
Step 2 of 2: CTP synthase (glutamine hydrolyzing) (EC 6.3.4.2). Genes: CTPS1 (A0A4W6BZN5)
  UTP + L-glutamine + ATP + H2O = CTP + L-glutamate + ADP + phosphate + 2 H(+) [RHEA:26426]

Pathway: CTP biosynthesis via de novo pathway (pyrimidine metabolism) in Lates calcarifer.
